MapMan bin: Protein modification > methylation > type-II arginine N-methyltransferase (PRMT7)
Species: Oryza sativa ssp. indica
Database: MapMan bin assignment (PLAZA 5.0)
Identifier: 18.10.3
Parent bin: Protein modification > methylation

Genes assigned to this bin (1):
- OsR498G0611478100.01
